Organism: Chlamydomonas reinhardtii
Source: MapMan bin assignment (PLAZA 5.0)

Genes assigned to this bin (1):
- CHLRE_02g144800v5 (uncharacterized protein)

MapMan bin: Amino acid metabolism > biosynthesis > glutamate family > glutamate-derived amino acids > ornithine > N-acetylglutamate synthase
Identifier: 4.1.1.1.1.1
Parent bin: Amino acid metabolism > biosynthesis > glutamate family > glutamate-derived amino acids > ornithine
